Organism: Homo sapiens
Modification: phosphorylation
Evidence: text mining, prediction, high-throughput screens or automatic expansion of pathway diagrams; not curated as such by hand; the effect may be indirect

Proteins and sites reported downstream:
1. HTT: Ser13 [REACH; PMID 20026656]

Upstream protein: HSPA8
Protein name: Heat shock cognate 71 kDa protein